One subsystem of KBase model GCF_000283555.1, a genome-scale metabolic model of Candidatus Arthromitus sp. SFB-rat-Yit: 10 reactions and 6 genes.
The model file names no subsystems; reactions are grouped by the subsystem or pathway that their identifiers have in BiGG, VMH, KEGG or MetaCyc, so a group may be only a fragment of its pathway.

- NADP + 2-C-methyl-D-erythritol4-phosphate <-> NADPH + H+ + 1-deoxy-D-xylulose5-phosphate in the cytosol. 1-Deoxy-D-xylulose-5-phosphate isomeroreductase (EC 1.1.1.267), encoded by RATSFB_RS02240. KEGG R05688.
- CTP + 2-C-methyl-D-erythritol4-phosphate <-> PPi + 4--cytidine5-diphospho-2-C-methyl-D-erythritol in the cytosol. CTP: 2-C-Methyl-D-erythritol 4-phosphate cytidylyltransferase (EC 2.7.7.60), encoded by RATSFB_RS06610. KEGG R05633.
- ATP + 4--cytidine5-diphospho-2-C-methyl-D-erythritol <-> ADP + H+ + 2-phospho-4--cytidine5-diphospho-2-C-methyl-D-erythritol in the cytosol. ATP:4-(Cytidine 5'-diphospho)-2-C-methyl-D-erythritol 2-phosphotransferase (EC 2.7.1.148), encoded by RATSFB_RS05995. KEGG R05634.
- 2-phospho-4--cytidine5-diphospho-2-C-methyl-D-erythritol <-> CMP + 2-C-methyl-D-erythritol2-4-cyclodiphosphate in the cytosol. 2-Phospho-4-(cytidine 5'-diphospho)-2-C-methyl-D-erythritol CMP-lyase (cyclizing) (EC 4.6.1.12), encoded by RATSFB_RS00565. KEGG R05637.
- NADH + H+ + 1-Hydroxy-2-methyl-2-butenyl 4-diphosphate -> H2O + NAD + Isopentenyldiphosphate in the cytosol. isopentenyl-diphosphate:NAD+ oxidoreductase (EC 1.17.1.2), no gene assigned. KEGG R08209.
- Isopentenyldiphosphate + DMAPP -> PPi + H+ + Geranyldiphosphate in the cytosol. Dimethylallyl-diphosphate:isopentenyl-diphosphate (EC 2.5.1.1), encoded by RATSFB_RS03020. KEGG R01658.
- Isopentenyldiphosphate + Geranyldiphosphate -> PPi + H+ + Farnesyldiphosphate in the cytosol. Geranyl-diphosphate:isopentenyl-diphosphate geranyltrans-transferase (EC 2.5.1.10), encoded by RATSFB_RS03020. KEGG R02003.
- 8 Isopentenyldiphosphate + Farnesyldiphosphate <-> 8 PPi + 8 H+ + Bactoprenyl diphosphate in the cytosol. Undecaprenyl diphosphate synthase (EC 2.5.1.31), encoded by RATSFB_RS03280.
- 3 Isopentenyldiphosphate + Farnesyldiphosphate -> 3 PPi + 3 H+ + all-trans-Hexaprenyl diphosphate in the cytosol. (2E,6E)-farnesyl-diphosphate:isopentenyl-diphosphate farnesyltranstransferase (adding 3 isopentenyl units) (EC 2.5.1.83), no gene assigned. KEGG R09245.
- NADPH + H+ + 1-Hydroxy-2-methyl-2-butenyl 4-diphosphate -> H2O + NADP + DMAPP in the cytosol. dimethyallyl diphosphate:NADP+ oxidoreductase (EC 1.17.1.2), no gene assigned. KEGG R07219.

Genes: RATSFB_RS02240, RATSFB_RS00565, RATSFB_RS05995, RATSFB_RS06610, RATSFB_RS03020, RATSFB_RS03280

Subsystem: Terpenoid backbone biosynthesis